EMBL GEMs Faecalicatena contorta 2789STDY5834876: Cysteine Metabolism
Organism: Faecalicatena contorta 2789STDY5834876
13 reactions and 12 genes.
The model file names no subsystems; reactions are grouped by the subsystem or pathway that their identifiers have in BiGG, VMH, KEGG or MetaCyc, so a group may be only a fragment of its pathway.

1. Alanyl aminopeptidase (cys-gly), EC 3.4.13.18
   Cys-Gly + H2O -> L-Cysteine + Glycine  (cytosol)
   Genes: WP_050638755.1 or WP_055153237.1

2. Cysteine synthase  Thiosulfate, EC 2.5.1.47, 2.5.1.49, 4.2.99.8
   O-Acetyl-L-serine + Reduced thioredoxin + Thiosulfate <-> Acetate + L-Cysteine + H+ + Sulfite + Oxidized thioredoxin  (cytosol)
   Genes: WP_055155292.1

3. Cysteine Desulfhydrase, EC 4.4.1.8
   L-Cysteine + H2O -> Hydrogen sulfide + Ammonium + Pyruvate  (cytosol)
   Genes: WP_050641433.1

4. Cysteine synthase, EC 2.5.1.65
   O-Acetyl-L-serine + Hydrogen sulfide -> Acetate + L-Cysteine + H+  (cytosol)
   Genes: WP_055155292.1

5. Cysteine desulfurase
   L-Cysteine -> L-Alanine + Sulfur  (cytosol)
   Genes: WP_050638755.1

6. Cysteine transaminase, EC 2.6.1.3
   2-Oxoglutarate + L-Cysteine <-> L-Glutamate + Mercaptopyruvate  (cytosol)
   Genes: WP_055154845.1

7. Cysteine synthase, EC 2.5.1.47, 2.5.1.65
   O-Acetyl-L-serine + Hydrogen sulfide -> Acetate + L-Cysteine  (cytosol)
   Genes: WP_055155292.1

8. Sulfate adenyltransferase, EC 2.7.7.4
   ATP + GTP + H2O + Sulfate -> Adenosine 5'-phosphosulfate + GDP + Phosphate + Diphosphate  (cytosol)
   Genes: tuf

9. Adenylyl-sulfate kinase, EC 2.7.1.25
   Adenosine 5'-phosphosulfate + ATP -> ADP + H+ + 3'-Phosphoadenylyl sulfate  (cytosol)
   Genes: WP_055153140.1

10. Phosphoadenylyl-sulfate reductase (thioredoxin), EC 1.8.4.8
   3'-Phosphoadenylyl sulfate + Reduced thioredoxin -> 2 H+ + Adenosine 3',5'-bisphosphate + Sulfite + Oxidized thioredoxin  (cytosol)
   Genes: trxA or WP_050642018.1 or WP_055154236.1

11. 3',5'-bisphosphate nucleotidase, EC 3.1.3.7
   H2O + Adenosine 3',5'-bisphosphate -> AMP + Phosphate  (cytosol)

12. Serine O-acetyltransferase, EC 2.3.1.30
   Acetyl-CoA + L-Serine <-> O-Acetyl-L-serine + CoA  (cytosol)
   Genes: WP_050642102.1 or WP_083487044.1

13. O-acetyl-L-serine sulfhydrylase, EC 2.5.1.47
   O-Acetyl-L-serine + Thiosulfate -> Acetate + S-Sulfo-L-cysteine  (cytosol)
   Genes: WP_055155292.1